Reactions with no subsystem in Paeniclostridium sordellii W2975
Subsystem of AGORA2 Paeniclostridium sordellii W2975, a genome-scale metabolic model of Paeniclostridium sordellii W2975, version 2.01. It holds 1 reaction.

1. bio1
   0.0030965 10-Formyltetrahydrofolate + 0.0030965 2-Demethylmenaquinone 8 + 0.0030965 5-Methyltetrahydrofolate + 0.0030965 acyl carrier protein + 0.025011 Peptidoglycan polymer (n subunits) + 0.0030965 Adenosylcobalamin + 0.42793 L-alanine + 0.0030965 S-Adenosyl-L-methionine + 0.2467 L-arginine + 0.20083 L-asparagine + 0.20083 L-aspartate + 40.1102 ATP + 0.0030965 calcium(2+) + 0.0030965 Chloride + 0.010648 cardiolipin (tetraoctadecanoyl, n-C18:0) + 0.010648 cardiolipin (14-methyl-hexadecanoyl, anteiso-C17) + 0.010648 cardiolipin (15-methyl-hexadecanoyl, iso-C17) + 0.0030965 CoA + 0.0030965 Co2+ + 0.084104 CTP + 0.0030965 Cu2+ + 0.076147 L-cysteine + 0.023276 dATP + 0.0087724 dCTP + 0.0087724 dGTP + DNA replication + 0.023276 dTTP + 0.0030965 FAD + 0.0030965 Fe2+ + 0.0030965 Fe3+ + 0.21909 L-glutamine + 0.21909 L-glutamate + 0.50987 Glycine + 0.001806 glycerol teichoic acid (n=45), linked, unsubstituted + 0.001806 glycerol teichoic acid (n=45), linked, D-ala substituted + 0.001806 glycerol teichoic acid (n=45), linked, glucose substituted + 0.0030965 Reduced glutathione + 0.13541 GTP + 35.5403 H2O + 0.079264 L-histidine + 0.2418 L-isoleucine + 0.0030965 potassium + 0.37539 L-leucine + 0.28544 L-lysine + 0.1278 L-methionine + 0.0030965 magnesium + 0.0030965 Mn2+ + 0.0030965 Menaquinone 8 + 0.0030965 NAD+ + 0.0030965 NADP+ + 0.010648 phosphatidylethanolamine (dioctadecanoyl, n-C18:0) + 0.010648 Phosphatidylethanolamine (14-methyl-hexadecanoyl, anteiso-C17) + 0.010648 Phosphatidylethanolamine (15-methyl-hexadecanoyl, iso-C17) + 0.010648 Phosphatidylglycerol (dioctadecanoyl, n-C18:0) + 0.010648 Phosphatidylglycerol (14-methyl-hexadecanoyl, anteiso-C17) + 0.010648 Phosphatidylglycerol (15-methyl-hexadecanoyl, iso-C17) + 0.15452 L-phenylalanine + 0.0030965 Protoheme + 0.18435 L-proline + Protein biosynthesis + 0.0030965 Putrescine + 0.0030965 Pyridoxal 5-phosphate + 0.0030965 Ubiquinone-8 + 0.0030965 Riboflavin + RNA transcription + 0.17946 L-serine + 0.0030965 Siroheme + 0.0030965 sulfate + 0.0030965 Spermidine + 0.001885 minor teichoic acid (acetylgalactosamine glucose phosphate, n=30) + 0.001806 teichuronic acid (GlcA + GalNac, 45 repeating unit) + 0.0030965 5,6,7,8-Tetrahydrofolate + 0.0030965 Thiamine diphosphate + 0.21107 L-threonine + 0.047202 L-tryptophan + 0.12068 L-tyrosine + 0.025011 Undecaprenyl diphosphate + 0.001806 UDP-D-glucuronate + 0.090832 UTP + 0.35223 L-valine + 0.0030965 Zinc => 0.025011 Peptidoglycan polymer (n-1 subunits) + 40 ADP + 0.0030965 apoprotein + Produced biomass + 0.0030965 Cobinamide + 0.0030965 5,6-Dimethylbenzimidazole + 40 H+ + 39.9969 phosphate + 0.48462 Diphosphate  (cytoplasm)